Pathway: D-Amino acid metabolism - Xanthomonas citri subsp. citri 306
KEGG pathway xac00470
Organism: Xanthomonas citri subsp. citri 306 (Prokaryotes > Bacteria > other Gammaproteobacteria > Xanthomonas)
Genes are placed on KEGG's reference pathway by orthology. The organism may not use every step.
Class: Metabolism > Metabolism of other amino acids

Hydroxyproline degradation, trans-4-hydroxy-L-proline => 2-oxoglutarate (module M00948, partly present):
1) Hydroxyproline <=> cis-4-Hydroxy-D-proline (R03296, EC 5.1.1.8). Catalysed by 4-hydroxyproline epimerase: XAC2550.
2) cis-4-Hydroxy-D-proline => 1-Pyrroline-4-hydroxy-2-carboxylate. cis-4-Hydroxy-D-proline + Acceptor <=> 1-Pyrroline-4-hydroxy-2-carboxylate + Reduced acceptor (R11428, EC 1.5.99.-). Catalysed by D-hydroxyproline dehydrogenase subunit beta: XAC2549; D-hydroxyproline dehydrogenase subunit alpha: XAC2548.
3) 1-Pyrroline-4-hydroxy-2-carboxylate => 2,5-Dioxopentanoate. 1-Pyrroline-4-hydroxy-2-carboxylate + H2O <=> 2,5-Dioxopentanoate + Ammonia (R02280, EC 3.5.4.22). Catalysed by 1-pyrroline-4-hydroxy-2-carboxylate deaminase: dapA (XAC2547).
4) 2,5-Dioxopentanoate => 2-Oxoglutarate. 2,5-Dioxopentanoate + NADP+ + H2O <=> 2-Oxoglutarate + NADPH + H+ (R00264, EC 1.2.1.26). Catalysed by 2,5-dioxopentanoate dehydrogenase: XAC2546.

Further reactions:
* L-Arginine <=> D-Arginine (R00567, EC 5.1.1.10). Catalysed by amino-acid racemase: ygeA (XAC1802).
* L-Alanine <=> D-Alanine (R00401, EC 5.1.1.1). Catalysed by alanine racemase: alr (XAC3687).
* D-Alanine => D-Alanyl-D-alanine. ATP + 2 D-Alanine <=> ADP + Orthophosphate + D-Alanyl-D-alanine (R01150, EC 6.3.2.4). Catalysed by D-alanine-D-alanine ligase: ddlB (XAC0781).
* L-Glutamine <=> D-Glutamine (R00579, EC 5.1.1.10). Catalysed by amino-acid racemase: ygeA.
* N-Acetyl-D-glutamate <=> N-Acetyl-L-glutamate (R13097, EC 5.1.1.25). Catalysed by L-Ala-D/L-Glu epimerase / N-acetyl-D-glutamate racemase: tcbD (XAC3862).
* L-Serine <=> D-Serine (R00589, EC 5.1.1.10). Catalysed by amino-acid racemase: ygeA.
* L-Ornithine <=> D-Ornithine (R00672, EC 5.1.1.10). Catalysed by amino-acid racemase: ygeA.
* D-Phenylalanine => Phenylpyruvate. D-Phenylalanine + H2O + Quinone <=> Phenylpyruvate + Ammonia + Hydroquinone (R01374, EC 1.4.5.1). Catalysed by D-amino-acid dehydrogenase: dadA (XAC2751), dadA (XAC3688).
* L-Cysteine <=> D-Cysteine (R00903, EC 5.1.1.10). Catalysed by amino-acid racemase: ygeA.
* L-Proline <=> D-Proline (R01255, EC 5.1.1.4). Catalysed by proline racemase: XAC2231.
* LL-2,6-Diaminoheptanedioate <=> meso-2,6-Diaminoheptanedioate (R02735, EC 5.1.1.7). Catalysed by diaminopimelate epimerase: dapF (XAC0634).
* meso-2,6-Diaminoheptanedioate => L-Lysine. meso-2,6-Diaminoheptanedioate <=> L-Lysine + CO2 (R00451, EC 4.1.1.20). Catalysed by diaminopimelate decarboxylase: lysA (XAC3181); bifunctional diaminopimelate decarboxylase / aspartate kinase: lysA (XAC2911).
* L-Lysine <=> D-Lysine (R00460, EC 5.1.1.10). Catalysed by amino-acid racemase: ygeA.
